3-deoxy-D-manno-octulosonate biosynthesis in Vibrio inusitatus NBRC 102082

Class: Carbohydrate biosynthesis. Proteins placed by automatic annotation (unreviewed entries).

Sub-pathway: 3-deoxy-D-manno-octulosonate from D-ribulose 5-phosphate
Step 2 of 3: 3-deoxy-8-phosphooctulonate synthase (EC 2.5.1.55). Genes: kdsA (VIN01S_23310, A0A4Y3HWS6)
  D-arabinose 5-phosphate + phosphoenolpyruvate + H2O = 3-deoxy-alpha-D-manno-2-octulosonate-8-phosphate + phosphate [RHEA:14053]
